Riboflavin biosynthesis in Jiangella aurantiaca

Class: Cofactor biosynthesis. Proteins placed by automatic annotation (unreviewed entries).

Sub-pathway: 2-hydroxy-3-oxobutyl phosphate from D-ribulose 5-phosphate
Step 1 of 1: 3,4-dihydroxy-2-butanone-4-phosphate synthase (EC 4.1.99.12); GTP cyclohydrolase II (EC 3.5.4.25). Genes: ribBA (E1262_28830, A0A4R4ZY79)
  D-ribulose 5-phosphate = (2S)-2-hydroxy-3-oxobutyl phosphate + formate + H(+) [RHEA:18457]
  GTP + 4 H2O = 2,5-diamino-6-hydroxy-4-(5-phosphoribosylamino)-pyrimidine + formate + 2 phosphate + 3 H(+) [RHEA:23704]

Sub-pathway: 5-amino-6-(D-ribitylamino)uracil from GTP
Step 2 of 4: diaminohydroxyphosphoribosylaminopyrimidine deaminase (EC 3.5.4.26); 5-amino-6-(5-phosphoribosylamino)uracil reductase (EC 1.1.1.193). Genes: ribD (E1262_28840, A0A4R4ZYW9)
  2,5-diamino-6-hydroxy-4-(5-phosphoribosylamino)-pyrimidine + H2O + H(+) = 5-amino-6-(5-phospho-D-ribosylamino)uracil + NH4(+) [RHEA:21868]
  5-amino-6-(5-phospho-D-ribitylamino)uracil + NADP(+) = 5-amino-6-(5-phospho-D-ribosylamino)uracil + NADPH + H(+) [RHEA:17845]

Sub-pathway: riboflavin from 2-hydroxy-3-oxobutyl phosphate and 5-amino-6-(D-ribitylamino)uracil
Step 1 of 2: 6,7-dimethyl-8-ribityllumazine synthase (EC 2.5.1.78). Genes: ribH (E1262_28825, A0A4R5A423)
  (2S)-2-hydroxy-3-oxobutyl phosphate + 5-amino-6-(D-ribitylamino)uracil = 6,7-dimethyl-8-(1-D-ribityl)lumazine + phosphate + 2 H2O + H(+) [RHEA:26152]
